Lipopolysaccharide biosynthesis in Prevotella melaninogenica D18
Subsystem of AGORA2 Prevotella melaninogenica D18, a genome-scale metabolic model of Prevotella melaninogenica D18, version 2.01. It holds 30 reactions and 17 genes.
Reactions are grouped by the subsystem they have in other AGORA2 strains.

1. 3-deoxy-D-manno-octulosonic-acid 8-phosphate synthease, reversible (KDOPSr), EC 2.5.1.55
   D-Arabinose 5-phosphate + Water + Phosphoenolpyruvate <=> 3-Deoxy-D-manno-octulosonate 8-phosphate + hydrogenphosphate  (cytoplasm)
   Genes: HMPREF0660_RS09370

2. 3-deoxy-manno-octulosonate-8-phosphatase (KDOPP), EC 3.1.3.45
   Water + 3-Deoxy-D-manno-octulosonate 8-phosphate => 3-Deoxy-D-manno-2-octulosonate + hydrogenphosphate  (cytoplasm)
   Genes: WP_004359827.1 or HMPREF0660_RS04720

3. 3-deoxy-manno-octulosonate cytidylyltransferase (KDOCT2), EC 2.7.7.38
   CTP + 3-Deoxy-D-manno-2-octulosonate => CMP-3-deoxy-D-manno-octulosonate + Diphosphate  (cytoplasm)
   Genes: WP_004359829.1 or HMPREF0660_RS04730 or WP_004361378.1 or HMPREF0660_RS11270

4. 3-deoxy-D-manno-octulosonic acid transferase (CDOSKT), EC 2.4.99.13
   CMP-3-deoxy-D-manno-octulosonate + KDO-lipid IV(A) <=> CMP + proton + KDO(2)-lipid IV(A)  (cytoplasm)
   Genes: HMPREF0660_RS11675

5. Endotoxin Synthesis (lauroyl transferase) (EDTXS1), EC 2.3.1.-
   Dodecanoyl-ACP (n-C12:0ACP) + KDO(2)-lipid IV(A) => acyl carrier protein + KDO(2)-lipid IV(A) with laurate  (cytoplasm)
   Genes: HMPREF0660_RS01520

6. Endotoxin Synthesis (myristoyl transferase) (EDTXS2), EC 2.3.1.-
   KDO(2)-lipid IV(A) with laurate + Myristoyl-ACP (n-C14:0ACP) => acyl carrier protein + KDO(2)-lipid (A)  (cytoplasm)

7. heptosyltransferase I (LPS core synthesis) (HEPT1), EC 2.4.1.-
   ADP-L-glycero-D-manno-heptose + KDO(2)-lipid (A) => ADP + proton + heptosyl-kdo2-lipidA  (cytoplasm)

8. heptosyltransferase II (LPS core synthesis) (HEPT2), EC 2.4.1.-
   ADP-L-glycero-D-manno-heptose + heptosyl-kdo2-lipidA => ADP + proton + heptosyl-heptosyl-kdo2-lipidA  (cytoplasm)

9. LPS heptose kinase I (LPS core synthesis) (HEPK1), EC 2.7.1.166
   ATP + heptosyl-heptosyl-kdo2-lipidA => ADP + proton + phospho-heptosyl-heptosyl-kdo2-lipidA  (cytoplasm)

10. heptosyltransferase III (LPS core synthesis) (HEPT3), EC 2.4.1.-
   ADP-L-glycero-D-manno-heptose + phospho-heptosyl-heptosyl-kdo2-lipidA => ADP + proton + heptosyl-phospho-heptosyl-heptosyl-kdo2-lipidA  (cytoplasm)

11. LPS heptose kinase II (LPS core synthesis) (HEPK2), EC 2.7.1.167
   ATP + heptosyl-phospho-heptosyl-heptosyl-kdo2-lipidA => ADP + proton + phospho-heptosyl-phospho-heptosyl-heptosyl-kdo2-lipidA  (cytoplasm)

12. 3-deoxy-D-manno-octulosonic acid transferase III (LPS core biosynthesis) (MOAT3C), EC 2.4.99.12
   CMP-3-deoxy-D-manno-octulosonate + phospho-heptosyl-phospho-heptosyl-heptosyl-kdo2-lipidA => CMP + proton + kdo-phospho-heptosyl-phospho-heptosyl-heptosyl-kdo2-lipidA  (cytoplasm)

13. rhamnosyltransferase I (LPS core biosynthesis) (RHAT1), EC 2.4.1.-
   dTDP-L-rhamnose + kdo-phospho-heptosyl-phospho-heptosyl-heptosyl-kdo2-lipidA => dTDP + proton + inner core oligosaccharide lipid A (E coli)  (cytoplasm)

14. glucosyltransferase I (LPS core synthesis) (GLCTR1), EC 2.4.1.-
   inner core oligosaccharide lipid A (E coli) + UDPglucose => glucosyl-inner core oligosaccharide lipid A + proton + UDP  (cytoplasm)

15. galactosyltransferase I (LPS core synthesis) (GALT1), EC 2.4.1.-
   glucosyl-inner core oligosaccharide lipid A + UDPglucose => galactosyl-glucosyl-inner core oligosaccharide lipid A + proton + UDP  (cytoplasm)

16. glucosyltransferase II (LPS core synthesis) (GLCTR2), EC 2.4.1.-
   galactosyl-glucosyl-inner core oligosaccharide lipid A + UDPglucose => glucosyl-galactosyl-glucosyl-inner core oligosaccharide lipid A + proton + UDP  (cytoplasm)

17. glucosyltransferase III (LPS core synthesis) (GLCTR3), EC 2.4.1.-
   glucosyl-galactosyl-glucosyl-inner core oligosaccharide lipid A + UDPglucose => glucosyl-glucosyl-galactosyl-glucosyl-inner core oligosaccharide lipid A + proton + UDP  (cytoplasm)

18. heptosyltransferase IV (LPS core synthesis) (HEPT4), EC 2.4.1.56
   ADP-L-glycero-D-manno-heptose + glucosyl-glucosyl-galactosyl-glucosyl-inner core oligosaccharide lipid A => ADP + core oligosaccharide lipid A + proton  (cytoplasm)

19. 3-deoxy-D-manno-octulosonic acid transferase (MOAT), EC 2.4.99.12
   CMP-3-deoxy-D-manno-octulosonate + 2,3,23-Tetrakis(beta-hydroxymyristoyl)-D-glucosaminyl-1,6-beta-D-glucosamine 1,4-bisphosphate => CMP + proton + KDO-lipid IV(A)  (cytoplasm)
   Genes: HMPREF0660_RS11675

20. sedoheptulose 7-phosphate isomerase (reversible) (S7PIr), EC 5.3.1.-
   Sedoheptulose 7-phosphate <=> D-Glycero-D-manno-heptose 7-phosphate  (cytoplasm)

21. D-glycero-D-manno-heptose 7-phosphate kinase (GMHEPK), EC 2.7.1.167, 2.7.7.70
   ATP + D-Glycero-D-manno-heptose 7-phosphate => ADP + D-Glycero-D-manno-heptose 1,7-bisphosphate + proton  (cytoplasm)

22. D-glycero-D-manno-heptose 1,7-bisphosphate phosphatase (GMHEPPA), EC 3.1.3.82, 3.1.3.83
   D-Glycero-D-manno-heptose 1,7-bisphosphate + Water => D-Glycero-D-manno-heptose 1-phosphate + hydrogenphosphate  (cytoplasm)

23. D-glycero-D-manno-hepose 1-phosphate adenyltransferase (GMHEPAT), EC 2.7.1.167, 2.7.7.70
   ATP + D-Glycero-D-manno-heptose 1-phosphate + proton => ADP-D-glycero-D-manno-heptose + Diphosphate  (cytoplasm)

24. ADP-D-glycero-D-manno-heptose epimerase (AGMHE), EC 5.1.3.20
   ADP-D-glycero-D-manno-heptose => ADP-L-glycero-D-manno-heptose  (cytoplasm)

25. dTDP-4-dehydrorhamnose reductase, reversible (TDPDRRr), EC 1.1.1.133
   dTDP-4-dehydro-6-deoxy-L-mannose(2-) + proton + Nicotinamide adenine dinucleotide phosphate - reduced <=> dTDP-L-rhamnose + Nicotinamide adenine dinucleotide phosphate  (cytoplasm)
   Genes: HMPREF0660_RS10860 or HMPREF0660_RS10860

26. UDP-3-O-acetylglucosamine deacetylase (UHGADA), EC 3.5.1.108
   Water + UDP-3-O-(3-hydroxytetradecanoyl)-N-acetylglucosamine => Acetate + UDP-3-O-(3-hydroxytetradecanoyl)-D-glucosamine  (cytoplasm)
   Genes: WP_004361096.1

27. UDP-3-O-(3-hydroxymyristoyl)glucosamine acyltransferase (U23GAAT), EC 2.3.1.191
   (R)-3-Hydroxytetradecanoyl-[acyl-carrier protein] + UDP-3-O-(3-hydroxytetradecanoyl)-D-glucosamine => acyl carrier protein + proton + UDP-2,3-bis(3-hydroxytetradecanoyl)glucosamine  (cytoplasm)
   Genes: HMPREF0660_RS10210

28. Lipid A disaccaride synthase (LPADSS), EC 2.4.1.182
   2,3-Bis(3-hydroxytetradecanoyl)-beta-D-glucosaminyl 1-phosphate + UDP-2,3-bis(3-hydroxytetradecanoyl)glucosamine => proton + Lipid A Disaccharide + UDP  (cytoplasm)
   Genes: WP_004360808.1 or HMPREF0660_RS08890

29. Tetraacyldisaccharide 4kinase (TDSK), EC 2.7.1.130
   ATP + Lipid A Disaccharide => ADP + proton + 2,3,23-Tetrakis(beta-hydroxymyristoyl)-D-glucosaminyl-1,6-beta-D-glucosamine 1,4-bisphosphate  (cytoplasm)
   Genes: HMPREF0660_RS10120 or WP_036886732.1

30. UDP-sugar hydrolase (USHD), EC 3.6.1.45
   Water + UDP-2,3-bis(3-hydroxytetradecanoyl)glucosamine => 2 proton + 2,3-Bis(3-hydroxytetradecanoyl)-beta-D-glucosaminyl 1-phosphate + UMP  (cytoplasm)
   Genes: HMPREF0660_RS12450